One subsystem of EMBL GEMs Corynebacterium deserti GIMN1 010, a genome-scale metabolic model of Corynebacterium deserti GIMN1 010: 10 reactions and 9 genes.
The model file names no subsystems; reactions are grouped by the subsystem or pathway that their identifiers have in BiGG, VMH, KEGG or MetaCyc, so a group may be only a fragment of its pathway.

1. Alanyl aminopeptidase (cys-gly), EC 3.4.13.18
   Cys-Gly + H2O → L-Cysteine + Glycine  (cytosol)
   Genes: WP_053545501.1 or WP_082353439.1

2. Cysteine synthase  Thiosulfate, EC 2.5.1.47, 2.5.1.49, 4.2.99.8
   O-Acetyl-L-serine + Reduced thioredoxin + Thiosulfate ⇌ Acetate + L-Cysteine + H+ + Sulfite + Oxidized thioredoxin  (cytosol)
   Genes: WP_053545587.1

3. Sulfate adenyltransferase, EC 2.7.7.4
   ATP + GTP + H2O + Sulfate → Adenosine 5'-phosphosulfate + GDP + Phosphate + Diphosphate  (cytosol)
   Genes: WP_053544132.1 or (WP_053545759.1 and WP_053545760.1)

4. Adenylyl-sulfate kinase, EC 2.7.1.25
   Adenosine 5'-phosphosulfate + ATP → ADP + H+ + 3'-Phosphoadenylyl sulfate  (cytosol)
   Genes: WP_053545759.1 and WP_053545760.1

5. Phosphoadenylyl-sulfate reductase (thioredoxin), EC 1.8.4.8
   3'-Phosphoadenylyl sulfate + Reduced thioredoxin → 2 H+ + Adenosine 3',5'-bisphosphate + Sulfite + Oxidized thioredoxin  (cytosol)
   Genes: WP_053545761.1

6. 3',5'-bisphosphate nucleotidase, EC 3.1.3.7
   H2O + Adenosine 3',5'-bisphosphate → AMP + Phosphate  (cytosol)
   Genes: WP_053544396.1

7. Serine O-acetyltransferase, EC 2.3.1.30
   Acetyl-CoA + L-Serine ⇌ O-Acetyl-L-serine + Coenzyme A  (cytosol)
   Genes: WP_053545588.1

8. Cysteine synthase, EC 2.5.1.65
   O-Acetyl-L-serine + Hydrogen sulfide → Acetate + L-Cysteine + H+  (cytosol)
   Genes: WP_053545587.1

9. Cysteine synthase, EC 2.5.1.47, 2.5.1.65
   O-Acetyl-L-serine + Hydrogen sulfide → Acetate + L-Cysteine  (cytosol)
   Genes: WP_053545587.1

10. O-acetyl-L-serine sulfhydrylase, EC 2.5.1.47
   O-Acetyl-L-serine + Thiosulfate → Acetate + S-Sulfo-L-cysteine  (cytosol)
   Genes: WP_053545587.1

Subsystem: Cysteine Metabolism